# Endocytosis - Henckelia pumila
KEGG pathway hpum04144
Organism: Henckelia pumila (Eukaryotes > Plants > Eudicots > African violet family)
The steps and any description are KEGG's general ones. This genome's genes are matched to them by orthology.
Only part of this genome's gene assignments is listed here.
Class: Cellular Processes > Transport and catabolism

Endocytosis is a mechanism for cells to remove ligands, nutrients, and plasma membrane (PM) proteins, and lipids from the cell surface, bringing them into the cell interior. Transmembrane proteins entering through clathrin-dependent endocytosis (CDE) have sequences in their cytoplasmic domains that bind to the APs (adaptor-related protein complexes) and enable their rapid removal from the PM. In addition to APs and clathrin, there are numerous accessory proteins including dynamin. Depending on the various proteins that enter the endosome membrane, these cargoes are sorted to distinct destinations. Some cargoes, such as nutrient receptors, are recycled back to the PM. Ubiquitylated membrane proteins, such as activated growth-factor receptors, are sorted into intraluminal vesicles and eventually end up in the lysosome lumen via multivesicular endosomes (MVEs). There are distinct mechanisms of clathrin-independent endocytosis (CIE) depending upon the cargo and the cell type.

## Interactions and regulation (reference wiring, genes placed by orthology)
- Key: -> activation, -| inhibition, => induced expression, =| repressed expression, --- binding, -+- dissociation, ..> indirect effect, -/- lost interaction, ... state change.
- 140874858 [CHMP1] --- 140874890 [CHMP2B]

## Genes
- 140879964: phosphatidylinositol 4-phosphate 5-kinase 9-like [K00889; EC 2.7.1.68]
- 140894787: phosphatidylinositol 4-phosphate 5-kinase 5-like [K00889; EC 2.7.1.68]
- 140880655: LOW QUALITY PROTEIN: phospholipase D zeta 1-like [K01115; EC 3.1.4.4]
- 140883326: phospholipase D alpha 1-like [K01115; EC 3.1.4.4]
- 140887074: phospholipase D delta-like [K01115; EC 3.1.4.4]
- 140879575: dynamin-2A-like isoform X1 [K01528; EC 3.6.5.5]
- 140880368: stromal 70 kDa heat shock-related protein, chloroplastic [K03283]
- 140879891: actin-related protein 2/3 complex subunit 5A-like [K05754]
- 140893007: actin related protein 2/3 complex, subunit 4 [K05755]
- 140873261: actin related protein 2/3 complex, subunit 3 [K05756]
- 140863004: actin related protein 2/3 complex, subunit 1A/1B [K05757]
- 140880831: actin related protein 2/3 complex, subunit 2 [K05758]
- 140880894: ras-related protein RABF1 [K07887]
- 140891267: ras-related protein Rab7-like [K07897; EC 3.6.5.2]
- 140893569: Ras-related protein Rab-8A [K07901]
- 140863076: F-actin-capping protein subunit alpha [K10364]
- 140882685: F-actin-capping protein subunit beta [K10365]
- 140879979: AP-2 complex subunit alpha [K11824]
- 140863159: AP-2 complex subunit mu-1 [K11826]
- 140865554: AP-2 complex subunit sigma [K11827]
- 140864696: ESCRT-I complex subunit TSG101 [K12183]
- 140872528: vacuolar protein sorting-associated protein 28 homolog 2 [K12184]
- 140891264: ESCRT-I complex subunit VPS37 [K12185]
- 140864045: ESCRT-II complex subunit VPS22 [K12188]
- 140864859: ESCRT-II complex subunit VPS36 [K12190]
- 140874890: charged multivesicular body protein 2B [K12192]
- 140883263: charged multivesicular body protein 3 [K12193]
- 140883409: charged multivesicular body protein 6 [K12195]
- 140874858: charged multivesicular body protein 1 [K12197]
- 140864447: charged multivesicular body protein 5 [K12198]
- 140863086: vacuolar protein sorting-associated protein 45 [K12479]
- 140881648: ADP-ribosylation factor GTPase-activating protein AGD5-like isoform X1 [K12486]
- 140886655: ADP-ribosylation factor GTPase-activating protein AGD12-like [K12486]
- 140879677: ADP-ribosylation factor GTPase-activating protein AGD1-like isoform X1 [K12489]
- 140887674: ADP-ribosylation factor GTPase-activating protein 1 [K12492]
- 140886766: actin-related protein 2 [K17260]
- 140864600: vacuolar protein sorting-associated protein 29 [K18467]
- 140871682: actin-related protein 3 [K18584]
- 140873730: maspardin [K19367]
